α-carotene biosynthesis

Organism: Brachypodium distachyon
Source: BrachypodiumCyc table of 20230103 (computationally predicted pathway/genome database)

Identifier: PWY-5946
Pathway class: C40 Carotenoid Biosynthesis
Part of: superpathway of carotenoid biosynthesis in plants
Linked pathways: all-trans-lycopene -> trans-lycopene biosynthesis II (oxygenic phototrophs and green sulfur bacteria)
Evidence in the reference record: curator inference

Summary (from the reference record of this pathway):
General information: Carotenoids with cyclic ends are integral constituents of plants, algae and cyanobacteria photosynthetic reaction centers. Animals, including humans, cannot synthesize carotenoids, although they are an essential source of retinoids and vitamin A. These isoprenoids pigments are lipid-soluble and are involved in a variety of functions including: protection against photooxidative stress through energy-dissipation of excess light absorbed by the antenna pigments; light-harvest for photosynthesis; the prominent lutein, as well as zeaxanthin, are involved in the reduction of cataract and macular degeneration; others are exploited as coloring agents in flowers and fruits to attract pollinators (and in industry as food colorant) and agents of seed dispersal; finally they are precursors for the plant growth hormone abscisic acid and vitamin A (for a succinct review of the applications of carotenoids, see [PMID 15012246]). Carotenoids are C40 isoprenoids which consist of eight isoprene units and can be divided in two major groups: carotene and xanthophylls. Carotenes are linear or cyclized hydrocarbons such as lycopene, α-carotene and β-carotene. Xanthophylls are oxygenated derivatives (epoxy, keto or hydroxyl groups) of carotenes; for example: lutein, zeaxanthin. The carotenoid composition varies from species to species; the concentration and composition of xanthophylls are affected by light intensity and the accumulation of specific carotenoids in fruit and flower chromoplasts is a highly, developmentally regulated process [PMID 12232210, 8485401]. Important carotenoids variations are observed during fruit ripening (for review, see [PMID 10205893]). Higher plant chloroplasts typically accumulate lutein, β-carotene, violaxanthin and neoxanthin in the thylakoid membrane-bound photosystems [PMID 1885603]. β-Carotene is generally found in the reaction center where it plays a critical photoprotective role by quenching triplet chlorophyll and singlet oxygen, and can undergo rapid degradation during photooxidation. Adjacent to the reaction centers, in the core complex proteins, β-carotene and lutein can be found [PMID 1885603, 8444169]. Finally, the surrounding antenna complexes contain xanthophylls (lutein, violaxanthin and neoxanthin) [PMID 1885603, 8444169]. In the chromoplasts of ripening fruits and flower petals, and in the chloroplasts of senescing leaves, the carotenoids are found in membranes or in oil bodies or other structures within the stroma. This pathway: An important branch-point in the biosynthesis of carotenoids lies in the cyclization of the linear, pink all-trans-lycopene into carotenes with all-β-, all-ε- or mixed β and ε rings. The cyclization reactions are catalyzed by lycopene β- or ε-cyclases. These cyclases all share a conserved amino acid sequence signature and bind dinucleotides such as FAD and NADP [PMID 8837512], but otherwise share little resemblance. A single cyclization reaction by lycopene ε-cyclase results in the formation of δ-carotene. A second cyclization is performed by lycopene β-cyclase, generating α-carotene. A second cyclization by lycopene ε-cyclase is unlikely, as the ε-cyclase does not seem to be able to add a second ε ring to the monocyclic δ-carotene [PMID 8837512]. It has been postulated that the regulation of ε-cyclase, possibly through control of gene expression, determines xanthophylls composition in leaves and other plant tissues, since its products (δ-carotene) is destined to the α-carotene branch [PMID 10205893].

Reactions in order:
1. all-trans-lycopene => δ-carotene (EC 5.5.1.18; RXN1F-147)
   no enzyme is linked to this step in the database
2. δ-carotene => α-carotene (EC 5.5.1.19; RXN1F-148)
   no enzyme is linked to this step in the database
